Cysteine and methionine metabolism in Saccharolobus islandicus L.S.2.15
Subsystem of KBase model GCF_000022385.1, a genome-scale metabolic model of Saccharolobus islandicus L.S.2.15. It holds 11 reactions and 10 genes.
The model file names no subsystems; reactions are grouped by the subsystem or pathway that their identifiers have in BiGG, VMH, KEGG or MetaCyc, so a group may be only a fragment of its pathway.

reaction | equation | compartment | EC | gene rule | PMID
rxn00740_c0: O-Succinyl-L-homoserine succinate-lyase (deaminating; 2-oxobutanoate-forming) | H2O + O-Succinyl-L-homoserine → NH3 + Succinate + H+ + 2-Oxobutyrate | cytosol | 2.5.1.48, 4.3.1.- | LS215_RS00950 | -
rxn00141_c0: S-Adenosyl-L-homocysteine hydrolase | H2O + S-Adenosyl-homocysteine ⇌ Homocysteine + Adenosine | cytosol | 3.3.1.1 | ahcY | -
rxn03052_c0: 5-Methyltetrahydropteroyltri-L-glutamate:L-homocysteine S-methyltransferase | Homocysteine + 5-Methyltetrahydropteroyltri-L-glutamate ⇌ L-Methionine + Tetrahydropteroyltri-L-glutamate | cytosol | 2.1.1.14 | LS215_RS09040 and LS215_RS09035 | -
rxn00126_c0: ATP:L-methionine S-adenosyltransferase | H2O + ATP + L-Methionine → Phosphate + PPi + S-Adenosyl-L-methionine + H+ | cytosol | 2.5.1.6 | LS215_RS10450 | -
rxn00127_c0: S-adenosyl-L-methionine carboxy-lyase [(5-deoxy-5-adenosyl)(3-aminopropyl)methylsulfonium-forming] | S-Adenosyl-L-methionine + H+ → CO2 + S-Adenosylmethioninamine | cytosol | 4.1.1.50 | speD and speD | -
rxn01406_c0: S-Adenosylmethioninamine:putrescine 3-aminopropyltransferase | Putrescine + S-Adenosylmethioninamine → H+ + 5-Methylthioadenosine + Spermidine | cytosol | 2.5.1.16 | LS215_RS07340 | -
rxn01022_c0: S-methyl-5'-thioadenosine:phosphate S-methyl-5-thio-alpha-D-ribosyl-transferase | Phosphate + 5-Methylthioadenosine ⇌ Adenine + methylthioribose-1-phosphate | cytosol | 2.4.2.28 | LS215_RS00820 | -
rxn03057_c0: 5-Methylthio-5-deoxy-D-ribose-1-phosphate ketol-isomerase | methylthioribose-1-phosphate ⇌ methylthioribulose-1-phosphate | cytosol | 5.3.1.23 | LS215_RS12690 | -
rxn00423_c0: acetyl-CoA:L-serine O-acetyltransferase | Acetyl-CoA + L-Serine → CoA + O-Acetyl-L-serine | cytosol | 2.3.1.30 | - | -
rxn00649_c0: O3-acetyl-L-serine:hydrogen-sulfide 2-amino-2-carboxyethyltransferase | H2S + O-Acetyl-L-serine → Acetate + L-Cysteine | cytosol | 2.5.1.47, 2.5.1.65 | LS215_RS09345 | -
rxn02302_c0: O-Acetyl-L-homoserine succinate-lyase (adding cysteine) | L-Cysteine + O-Acetyl-L-homoserine ⇌ Acetate + H+ + Cystathionine | cytosol | 2.5.1.48 | LS215_RS00950 | -

Genes: LS215_RS09345, LS215_RS12690, LS215_RS00820, LS215_RS09040, LS215_RS09035, LS215_RS10450, LS215_RS00950, LS215_RS07340, ahcY, speD